YL32 (AGStecher/OMM12-Resource): trehalose degradation II (cytosolic)
Organism: Enterocloster clostridioformis
3 reactions and 1 gene.

1. ATP:D-glucose 6-phosphotransferase (rxn00216_c0), EC 2.7.1.1, 2.7.1.2
   D-Glucose + ATP -> H+ + ADP + D-glucose-6-phosphate  (cytosol)
   Genes: QQR03377_1

2. ATP:beta-D-glucose 6-phosphotransferase (rxn01169_c0), EC 2.7.1.1, 2.7.1.2
   beta-D-Glucose + ATP -> H+ + ADP + beta-D-Glucose 6-phosphate  (cytosol)
   Genes: QQR03377_1

3. ATP:alpha-D-glucose 6-phosphotransferase (rxn15249_c0), EC 2.7.1.1, 2.7.1.2
   ATP + ALPHA-D-GLUCOSE -> H+ + ADP + 6-O-phosphonato-alpha-D-glucopyranose  (cytosol)
   Genes: QQR03377_1